Beta-ketoadipate pathway in Sphingobium fluviale

Class: Aromatic compound metabolism. Proteins placed by automatic annotation (unreviewed entries).

Sub-pathway: 5-oxo-4,5-dihydro-2-furylacetate from catechol
Step 3 of 3: muconolactone Delta-isomerase (EC 5.3.3.4). Genes: catC (EQG66_03965, A0A4Q1KLU0)
  (S)-muconolactone = (4,5-dihydro-5-oxofuran-2-yl)-acetate [RHEA:12348]
